One subsystem of AGORA2 Lachnospiraceae nov ERR1022478, a genome-scale metabolic model of Lachnospiraceae nov ERR1022478, version 2.01: 6 reactions and 7 genes.
Reactions are grouped by the subsystem they have in other AGORA2 strains.

1. D-Fructose 1-Phosphate D-Glyceraldehyde-3-Phosphate-Lyase, EC 4.1.2.13
   D-Fructose 1-phosphate <=> Dihydroxyacetone phosphate + D-Glyceraldehyde  (cytoplasm)
   Genes: ERR1022478.contigs.RAST.CDS.634

2. mannitol-1-phosphate 5-dehydrogenase, EC 1.1.1.17
   D-Mannitol 1-phosphate + NAD+ <=> D-Fructose 6-phosphate + H+ + NADH  (cytoplasm)
   Genes: ERR1022478.contigs.RAST.CDS.921

3. Mannose-6-Phosphate Isomerase, EC 5.3.1.8
   D-Mannose 6-phosphate <=> D-Fructose 6-phosphate  (cytoplasm)
   Genes: ERR1022478.contigs.RAST.CDS.1900 or ERR1022478.contigs.RAST.CDS.2952

4. sorbitol-6-phosphate dehydrogenase, EC 1.1.1.140
   NAD+ + D-Sorbitol 6-phosphate <=> D-Fructose 6-phosphate + H+ + NADH  (cytoplasm)
   Genes: ERR1022478.contigs.RAST.CDS.1499

5. Phosphomannomutase, EC 5.4.2.8
   D-Mannose 1-phosphate <=> D-Mannose 6-phosphate  (cytoplasm)
   Genes: ERR1022478.contigs.RAST.CDS.636

6. L-sorbose 1-phosphate reductase, EC 1.1.1.-
   NADPH + L-Sorbose 1-phosphate <=> NADP+ + D-Sorbitol 6-phosphate  (cytoplasm)
   Genes: ERR1022478.contigs.RAST.CDS.697

Subsystem: Fructose and mannose metabolism